Glycerophospholipid metabolism in Nocardia amikacinitolerans

Class: Membrane lipid metabolism. Proteins placed by automatic annotation (unreviewed entries).

Member: glycerol-3-phosphate dehydrogenase [NAD(P)(+)] (EC 1.1.1.94); glycerol-3-phosphate dehydrogenase (NAD(+)) (EC 1.1.1.8). Genes: gpsA (SAMN04244553_5470, A0A285LVJ8)
  sn-glycerol 3-phosphate + NAD(+) = dihydroxyacetone phosphate + NADH + H(+) [RHEA:11092]
  sn-glycerol 3-phosphate + NADP(+) = dihydroxyacetone phosphate + NADPH + H(+) [RHEA:11096]
